Tetrahydrofolate interconversion in Ammonifex thiophilus

Class: One-carbon metabolism. Proteins placed by automatic annotation (unreviewed entries).

Member: glycine hydroxymethyltransferase (EC 2.1.2.1). Genes: glyA (DXX99_00230, A0A3D8P6P0)
  (6R)-5,10-methylene-5,6,7,8-tetrahydrofolate + glycine + H2O = (6S)-5,6,7,8-tetrahydrofolate + L-serine [RHEA:15481]
Member: methylenetetrahydrofolate reductase (NADH) (EC 1.5.1.54); methylenetetrahydrofolate reductase [NAD(P)H] (EC 1.5.1.20). Genes: DXX99_02195 (A0A3D8P7L5)
  (6S)-5-methyl-5,6,7,8-tetrahydrofolate + NAD(+) = (6R)-5,10-methylene-5,6,7,8-tetrahydrofolate + NADH + H(+) [RHEA:19821]
Member: formate--tetrahydrofolate ligase (EC 6.3.4.3). Genes: fhs (DXX99_01015, A0A3D8P8A2)
  (6S)-5,6,7,8-tetrahydrofolate + formate + ATP = (6R)-10-formyltetrahydrofolate + ADP + phosphate [RHEA:20221]
Member: methenyltetrahydrofolate cyclohydrolase (EC 3.5.4.9); methylenetetrahydrofolate dehydrogenase (NADP(+)) (EC 1.5.1.5). Genes: folD (DXX99_06195, A0A3D8P5L3)
  (6R)-5,10-methenyltetrahydrofolate + H2O = (6R)-10-formyltetrahydrofolate + H(+) [RHEA:23700]
  (6R)-5,10-methylene-5,6,7,8-tetrahydrofolate + NADP(+) = (6R)-5,10-methenyltetrahydrofolate + NADPH [RHEA:22812]
